MapMan bin: RNA processing > organelle machinery > pre-RNA splicing > plastidial RNA splicing > basal splicing factor (WTF1)
Species: Manihot esculenta
Database: MapMan bin assignment (MapMan store resource 540)
Identifier: 16.6.1.1.9
Parent bin: RNA processing > organelle machinery > pre-RNA splicing > plastidial RNA splicing

Genes assigned to this bin (1):
- LOC110614703 (protein WHAT'S THIS FACTOR 1 homolog, chloroplastic)
